Organism: Ananas comosus
Source: MapMan bin assignment (PLAZA 5.0)

Genes assigned to this bin (3):
- Aco008791
- LOC109714540 (glutamate dehydrogenase 2, mitochondrial)
- LOC109717348 (NADP-specific glutamate dehydrogenase)

MapMan bin: Nutrient uptake > nitrogen assimilation > glutamate deamination > glutamate dehydrogenase
Identifier: 25.1.5.1
Parent bin: Nutrient uptake > nitrogen assimilation > glutamate deamination
